# Protein homeostasis > protein quality control > mitochondrial Hsp70 chaperone system > co-chaperone (Hsp40)

Organism: Malus domestica
Source: MapMan bin assignment (PLAZA 5.0)

Genes assigned to this bin (2):
- MD15G1379600
- MD02G1316500

Identifier: 19.1.3.2
Parent bin: Protein homeostasis > protein quality control > mitochondrial Hsp70 chaperone system
